Pathway: Arginine biosynthesis - Hymenobacter aerilatus
KEGG pathway haei00220
Organism: Hymenobacter aerilatus (Prokaryotes > Bacteria > Bacteroidota > Hymenobacter)
The steps and any description are KEGG's general ones. This genome's genes are matched to them by orthology.
Class: Metabolism > Amino acid metabolism

[Arginine biosynthesis, glutamate => acetylcitrulline => arginine (module M00845, partly present)]
1. L-Glutamate => N-Acetyl-L-glutamate. Reaction R00259. No gene is listed for this step.
2. N-Acetyl-L-glutamate => N-Acetyl-L-glutamate 5-phosphate. ATP + N-Acetyl-L-glutamate <=> ADP + N-Acetyl-L-glutamate 5-phosphate (R02649, EC 2.7.2.8). Catalysed by acetylglutamate kinase: argB (MUN82_19620).
3. N-Acetyl-L-glutamate 5-phosphate => N-Acetyl-L-glutamate 5-semialdehyde. N-Acetyl-L-glutamate 5-semialdehyde + Orthophosphate + NADP+ <=> N-Acetyl-L-glutamate 5-phosphate + NADPH + H+ (R03443, EC 1.2.1.38). Catalysed by N-acetyl-gamma-glutamyl-phosphate reductase: argC (MUN82_19605).
4. N-Acetyl-L-glutamate 5-semialdehyde => N-Acetylornithine. N-Acetylornithine + 2-Oxoglutarate <=> N-Acetyl-L-glutamate 5-semialdehyde + L-Glutamate (R02283, EC 2.6.1.11). Catalysed by acetylornithine/N-succinyldiaminopimelate aminotransferase: MUN82_19600, MUN82_04680.
5. N-Acetylornithine + Carbamoyl phosphate => N-Acetyl-L-citrulline. Reaction R07245. No gene is listed for this step.
6. N-Acetyl-L-citrulline => L-Citrulline. N-Acetyl-L-citrulline + H2O <=> Acetate + L-Citrulline (R09107, EC 3.5.1.16). Catalysed by acetylornithine deacetylase: MUN82_19625.
7. L-Citrulline + L-Aspartate => N-(L-Arginino)succinate. ATP + L-Citrulline + L-Aspartate <=> AMP + Diphosphate + N-(L-Arginino)succinate (R01954, EC 6.3.4.5). Catalysed by argininosuccinate synthase: argG (MUN82_19610).
8. N-(L-Arginino)succinate => L-Arginine + Fumarate. N-(L-Arginino)succinate <=> Fumarate + L-Arginine (R01086, EC 4.3.2.1). Catalysed by argininosuccinate lyase: argH (MUN82_19630).

[Ornithine-ammonia cycle (module M00978, partly present)]
1. Ammonia => L-Glutamine. ATP + L-Glutamate + Ammonia <=> ADP + Orthophosphate + L-Glutamine (R00253, EC 6.3.1.2). Catalysed by glutamine synthetase: MUN82_06315.
2. L-Glutamine => Carbamoyl phosphate. 2 ATP + L-Glutamine + HCO3- + H2O <=> 2 ADP + Orthophosphate + L-Glutamate + Carbamoyl phosphate (R00575, EC 6.3.5.5). Catalysed by carbamoyl-phosphate synthase large subunit: carB (MUN82_19575); carbamoyl-phosphate synthase small subunit: carA (MUN82_19590).
3. Carbamoyl phosphate => L-Citrulline. Reaction R01398. No gene is listed for this step.
4. L-Citrulline => N-(L-Arginino)succinate. Reaction R01954 (argG), as in step 7 of module M00845.
5. N-(L-Arginino)succinate => L-Arginine. Reaction R01086 (argH), as in step 8 of module M00845.
6. L-Arginine => CO2 + Ammonia. Reaction R13308. No gene is listed for this step.

[Further reactions]
- N-Acetylornithine => L-Ornithine. N-Acetylornithine + H2O <=> Acetate + L-Ornithine (R00669, EC 3.5.1.16). Catalysed by acetylornithine deacetylase: MUN82_19625.
- L-Arginine => L-Ornithine + Urea. L-Arginine + H2O <=> L-Ornithine + Urea (R00551, EC 3.5.3.1). Catalysed by arginase: MUN82_02875.
- L-Glutamate <=> Ammonia. L-Glutamate + NAD+ + H2O <=> 2-Oxoglutarate + Ammonia + NADH + H+ (R00243, EC 1.4.1.3). Catalysed by glutamate dehydrogenase (NAD(P)+): MUN82_17675, MUN82_02595.
- L-Glutamate <=> Ammonia. L-Glutamate + NADP+ + H2O <=> 2-Oxoglutarate + Ammonia + NADPH + H+ (R00248, EC 1.4.1.3). Catalysed by glutamate dehydrogenase (NAD(P)+): MUN82_17675, MUN82_02595.
- L-Glutamine => Ammonia. L-Glutamine + H2O <=> L-Glutamate + Ammonia (R00256, EC 3.5.1.2, 6.3.5.5). Catalysed by carbamoyl-phosphate synthase large subunit: carB; carbamoyl-phosphate synthase small subunit: carA; phosphoribosylformylglycinamidine synthase subunit PurQ / glutaminase: MUN82_19175.
- 2-Oxoglutarate => L-Glutamate. L-Aspartate + 2-Oxoglutarate <=> Oxaloacetate + L-Glutamate (R00355, EC 2.6.1.1). Catalysed by aspartate aminotransferase: MUN82_11715, MUN82_14385, MUN82_02005, MUN82_08535.
